Gut microbiome atlas model msp_1271: Exchange and demand reactions
Organism: unclassified Ruminococcus (metagenomic species pangenome msp_1271)
112 reactions.

Boundary reactions, boundary, both ways: Cl-; Cu2+; Mg; Ca2+; H2O; H2; Fe2+; fe3; L-Alanine; L-Arginine; L-Asparagine; L-Aspartate; L-Cysteine; L-Glutamate; L-Glutamine; L-Histidine; L-Isoleucine; L-Leucine; L-Lysine; L-Methionine; L-Phenylalanine; L-Threonine; L-Tryptophan; L-Tyrosine; L-Valine; Glycine; L-Proline; Mn2+; Co2+; Folate; H+; Zn2+; L-Serine.

Boundary reactions, boundary, closed by default: Sulfate; NH3; O2; H2S; Amylotriose; BIOT; Cytidine; Cytosine; D-Alanine; Deoxyguanosine; Deoxyinosine; Deoxyuridine; Glycerol; GSH; Guanine; Homocysteine; Ornithine; PPi; XAN; 5'-Deoxyadenosine; Citrate; Cys-Gly; Glycolaldehyde; Maltohexaose; Methanol; Putrescine; Spermidine; Thiamin; TRHL; Adenine; Nicotinamide; D-Glutamate; Siroheme; Menaquinone 7; 2-Demethylmenaquinone 8; Menaquinone 8; Ubiquinone-8; Nicotinamide ribonucleotide; L-Fucose; Amylose; Melitose; H2O2; Sulfite.

Boundary reactions, boundary, leaves the system: Biomass; Ethanol; Formate; Propionate; CO2; Acetate; Succinate; Acetaldehyde; Choline; Acetoacetate; Fumarate; indol; Isovaleric acid.

Boundary reactions, boundary, enters the system: Phosphate; D-Glucose; Adenosine; AMP; Deoxyadenosine; D-Ribose; Heme; HYXN; Inosine; LACT; Maltose; Niacin; Pyridoxal; Riboflavin; Sucrose; Thymidine; Uracil; Uridine; PAN; D-Fructose; beta D-Galactose; Starch; Melibiose.